A KEGG organism pathway
Organism: Terriglobus saanensis (Prokaryotes > Bacteria > Acidobacteriota > Terriglobus)
Genes are placed on KEGG's reference pathway by orthology. The organism may not use every step.

## Reaction sequence 1
(1) GTP => Formamidopyrimidine nucleoside triphosphate. GTP + H2O <=> Formamidopyrimidine nucleoside triphosphate (R00428, EC 3.5.4.16). Catalysed by GTP cyclohydrolase IA: AciPR4_1066.
(2) Formamidopyrimidine nucleoside triphosphate => 2,5-Diaminopyrimidine nucleoside triphosphate. Formamidopyrimidine nucleoside triphosphate + H2O <=> 2,5-Diaminopyrimidine nucleoside triphosphate + Formate (R05046, EC 3.5.4.16). Catalysed by GTP cyclohydrolase IA: AciPR4_1066.
(3) 2,5-Diaminopyrimidine nucleoside triphosphate <=> 2,5-Diamino-6-(5'-triphosphoryl-3',4'-trihydroxy-2'-oxopentyl)-amino-4-oxopyrimidine (R05048, EC 3.5.4.16). Catalysed by GTP cyclohydrolase IA: AciPR4_1066.
(4) 2,5-Diamino-6-(5'-triphosphoryl-3',4'-trihydroxy-2'-oxopentyl)-amino-4-oxopyrimidine => 7,8-Dihydroneopterin 3'-triphosphate. 7,8-Dihydroneopterin 3'-triphosphate + H2O <=> 2,5-Diamino-6-(5'-triphosphoryl-3',4'-trihydroxy-2'-oxopentyl)-amino-4-oxopyrimidine (R04639, EC 3.5.4.16). Catalysed by GTP cyclohydrolase IA: AciPR4_1066.
(5) 7,8-Dihydroneopterin 3'-triphosphate => 6-Carboxy-5,6,7,8-tetrahydropterin. 7,8-Dihydroneopterin 3'-triphosphate + H2O <=> 6-Carboxy-5,6,7,8-tetrahydropterin + Acetaldehyde + Triphosphate (R09959, EC 4.1.2.50). Catalysed by 6-pyruvoyltetrahydropterin/6-carboxytetrahydropterin synthase: AciPR4_1064, AciPR4_1065, AciPR4_3574.
(6) 6-Carboxy-5,6,7,8-tetrahydropterin => 7-Carboxy-7-carbaguanine. 6-Carboxy-5,6,7,8-tetrahydropterin <=> 7-Carboxy-7-carbaguanine + Ammonia (R10002, EC 4.3.99.3). Catalysed by 7-carboxy-7-deazaguanine synthase: AciPR4_3573.
(7) 7-Carboxy-7-carbaguanine => 7-Cyano-7-carbaguanine. 2 ATP + Ammonia + 7-Carboxy-7-carbaguanine <=> 2 AMP + 2 Diphosphate + 7-Cyano-7-carbaguanine (R09978, EC 6.3.4.20). Catalysed by 7-cyano-7-deazaguanine synthase: AciPR4_3568.
(8) 7-Cyano-7-carbaguanine => 7-Aminomethyl-7-carbaguanine. 7-Aminomethyl-7-carbaguanine + 2 NADP+ <=> 7-Cyano-7-carbaguanine + 2 NADPH + 2 H+ (R07605, EC 1.7.1.13). Catalysed by 7-cyano-7-deazaguanine reductase: AciPR4_1019.

## Further reactions
- 6-(Hydroxymethyl)-7,8-dihydropterin => 6-Hydroxymethyl-7,8-dihydropterin diphosphate. ATP + 6-(Hydroxymethyl)-7,8-dihydropterin <=> AMP + 6-Hydroxymethyl-7,8-dihydropterin diphosphate (R03503, EC 2.7.6.3). Catalysed by 2-amino-4-hydroxy-6-hydroxymethyldihydropteridine diphosphokinase: AciPR4_4023.
- 6-(Hydroxymethyl)-7,8-dihydropterin => Dihydropteroate. 6-(Hydroxymethyl)-7,8-dihydropterin + 4-Aminobenzoate <=> Dihydropteroate + H2O (R03066, EC 2.5.1.15). Catalysed by dihydropteroate synthase: AciPR4_0284.
- 6-Hydroxymethyl-7,8-dihydropterin diphosphate => Dihydropteroate. 6-Hydroxymethyl-7,8-dihydropterin diphosphate + 4-Aminobenzoate <=> Diphosphate + Dihydropteroate (R03067, EC 2.5.1.15). Catalysed by dihydropteroate synthase: AciPR4_0284.
- Dihydropteroate => Dihydrofolate. ATP + Dihydropteroate + L-Glutamate <=> ADP + Orthophosphate + Dihydrofolate (R02237, EC 6.3.2.12, 6.3.2.17). Catalysed by dihydrofolate synthase / folylpolyglutamate synthase: AciPR4_4132.
- GTP => 2,5-Diamino-6-(5-phospho-D-ribosylamino)pyrimidin-4(3H)-one. GTP + 4 H2O <=> Formate + 2,5-Diamino-6-(5-phospho-D-ribosylamino)pyrimidin-4(3H)-one + 2 Orthophosphate (R00425, EC 3.5.4.25). Catalysed by GTP cyclohydrolase II: AciPR4_2449, AciPR4_2622; 3,4-dihydroxy 2-butanone 4-phosphate synthase / GTP cyclohydrolase II: AciPR4_1968, AciPR4_2614.
- 7,8-Dihydroneopterin 3'-triphosphate => 6-Pyruvoyltetrahydropterin. 7,8-Dihydroneopterin 3'-triphosphate <=> 6-Pyruvoyltetrahydropterin + Triphosphate (R04286, EC 4.2.3.12). Catalysed by 6-pyruvoyltetrahydropterin/6-carboxytetrahydropterin synthase: AciPR4_1064, AciPR4_1065, AciPR4_3574.
- GTP => (8S)-3',8-Cyclo-7,8-dihydroguanosine 5'-triphosphate. GTP + S-Adenosyl-L-methionine + Reduced acceptor <=> (8S)-3',8-Cyclo-7,8-dihydroguanosine 5'-triphosphate + 5'-Deoxyadenosine + L-Methionine + Acceptor (R09394, EC 4.1.99.22). Catalysed by GTP 3',8-cyclase: AciPR4_3291.
- (8S)-3',8-Cyclo-7,8-dihydroguanosine 5'-triphosphate => Precursor Z. (8S)-3',8-Cyclo-7,8-dihydroguanosine 5'-triphosphate + H2O <=> Precursor Z + Diphosphate (R11372, EC 4.6.1.17). Catalysed by cyclic pyranopterin monophosphate synthase: AciPR4_3561.
- Tetrahydrofolate <=> THF-L-glutamate. ATP + Tetrahydrofolate + L-Glutamate <=> ADP + Orthophosphate + THF-L-glutamate (R00942, EC 6.3.2.17). Catalysed by dihydrofolate synthase / folylpolyglutamate synthase: AciPR4_4132.
- 7,8-Dihydrobiopterin => Tetrahydrobiopterin. Tetrahydrobiopterin + NADP+ <=> 7,8-Dihydrobiopterin + NADPH + H+ (R11765, EC 1.5.1.33). Catalysed by pteridine reductase: AciPR4_2192.
- Chorismate => 4-Amino-4-deoxychorismate. Chorismate + L-Glutamine <=> 4-Amino-4-deoxychorismate + L-Glutamate (R01716, EC 2.6.1.85). Catalysed by para-aminobenzoate synthetase component II: AciPR4_1248; para-aminobenzoate synthetase / 4-amino-4-deoxychorismate lyase: AciPR4_1698.
- 4-Amino-4-deoxychorismate => 4-Aminobenzoate. 4-Amino-4-deoxychorismate <=> 4-Aminobenzoate + Pyruvate (R05553, EC 4.1.3.38). Catalysed by para-aminobenzoate synthetase / 4-amino-4-deoxychorismate lyase: AciPR4_1698.
- Biopterin => Tetrahydrobiopterin. Tetrahydrobiopterin + 2 NADP+ <=> Biopterin + 2 NADPH + 2 H+ (R01812, EC 1.5.1.33). Catalysed by pteridine reductase: AciPR4_2192.
- Biopterin => 7,8-Dihydrobiopterin. 7,8-Dihydrobiopterin + NADP+ <=> Biopterin + NADPH + H+ (R12644, EC 1.5.1.33). Catalysed by pteridine reductase: AciPR4_2192.
- THF-polyglutamate <=> THF-polyglutamate. ATP + THF-polyglutamate(n) + L-Glutamate <=> ADP + Orthophosphate + THF-polyglutamate(n+1) (R04241, EC 6.3.2.17). Catalysed by dihydrofolate synthase / folylpolyglutamate synthase: AciPR4_4132.

## Compounds on the reference map, across all species
GTP; Tetrahydrofolate; 5-Phospho-alpha-D-ribose 1-diphosphate; 4-Hydroxybenzoate; Chorismate; Glycolaldehyde; Dihydrobiopterin; Tetrahydrobiopterin; Dihydrofolate; Folate; 4-Aminobenzoate; Sepiapterin; Dihydropteroate; 5,6,7,8-Tetrahydromethanopterin; 6-(Hydroxymethyl)-7,8-dihydropterin; 2,5-Diamino-6-(5-phospho-D-ribosylamino)pyrimidin-4(3H)-one; Pyrimidodiazepine; 7,8-Dihydrobiopterin; THF-polyglutamate; 6-Pyruvoyltetrahydropterin; 6-Lactoyl-5,6,7,8-tetrahydropterin; 6-Hydroxymethyl-7,8-dihydropterin diphosphate; 7,8-Dihydroneopterin; 7,8-Dihydroneopterin 3'-triphosphate; Formamidopyrimidine nucleoside triphosphate; 2,5-Diaminopyrimidine nucleoside triphosphate; Molybdopterin; Dihydroneopterin phosphate; Neopterin; 7,8-Dihydromethanopterin; 2,5-Diamino-6-(5'-triphosphoryl-3',4'-trihydroxy-2'-oxopentyl)-amino-4-oxopyrimidine; Biopterin; THF-L-glutamate; 4-Amino-4-deoxychorismate; 4a-Hydroxytetrahydrobiopterin; 7-Cyano-7-carbaguanine; 7-Aminomethyl-7-carbaguanine; Molybdoenzyme molybdenum cofactor; Precursor Z; Tetrahydrosarcinapterin; Adenylated molybdopterin; Guanylyl molybdenum cofactor; 6-Carboxy-5,6,7,8-tetrahydropterin; 7-Carboxy-7-carbaguanine; L-threo-Tetrahydrobiopterin; 4-(beta-D-Ribofuranosyl)aniline 5'-phosphate; N-[(7,8-Dihydropterin-6-yl)methyl]-4-(beta-D-ribofuranosyl)aniline 5'-phosphate; 7,8-Dihydroneopterin 2'-phosphate; 7,8-Dihydroneopterin 2',3'-cyclic phosphate; 5,6,7,8-Tetrahydromonapterin; 7,8-Dihydromonapterin; 7,8-Dihydroxanthopterin; 7,8-Dihydromonapterin 3'-triphosphate; 4-(beta-D-Ribofuranosyl)phenol 5'-phosphate; (8S)-3',8-Cyclo-7,8-dihydroguanosine 5'-triphosphate; Cytidylyl molybdenum cofactor; Thio-molybdenum cofactor; 6-(1'-Hydroxy-2'-oxopropyl)-tetrahydropterin

The pathway described above: Folate biosynthesis - Terriglobus saanensis
KEGG pathway tsa00790
Class: Metabolism > Metabolism of cofactors and vitamins

## Modules complete in this genome
- PreQ1 biosynthesis, GTP => 7-Aminomethyl-7-deazaguanine (M00988)

## Related pathways
- Purine metabolism; Benzoate degradation; Phenylalanine, tyrosine and tryptophan biosynthesis; One carbon pool by folate; Methane metabolism
